DUMP biosynthesis in Ketobacter alkanivorans

Class: Pyrimidine metabolism. Proteins placed by automatic annotation (unreviewed entries).

Sub-pathway: dUMP from dCTP (dUTP route)
Step 1 of 2: dCTP deaminase (EC 3.5.4.13). Genes: dcd (Kalk_19640, A0A2K9LQD5)
  dCTP + H2O + H(+) = dUTP + NH4(+) [RHEA:22680]
